Organism: Telmatospirillum siberiense. Proteins placed by automatic annotation (unreviewed entries).

Other members. Genes: lspA (CWS72_23830, A0A2N3PNT0)

Pathway: lipoprotein biosynthesis (signal peptide cleavage) (protein modification) in Telmatospirillum siberiense.
